5-phospho-alpha-D-ribose 1-diphosphate biosynthesis in Bradyrhizobium retamae

Class: Metabolic intermediate biosynthesis. Proteins placed by automatic annotation (unreviewed entries).

Sub-pathway: 5-phospho-alpha-D-ribose 1-diphosphate from D-ribose 5-phosphate (route I)
Step 1 of 1: ribose-phosphate diphosphokinase (EC 2.7.6.1). Genes: prs (CQ13_17445, A0A0R3NB31)
  D-ribose 5-phosphate + ATP = 5-phospho-alpha-D-ribose 1-diphosphate + AMP + H(+) [RHEA:15609]

Sub-pathway: 5-phospho-alpha-D-ribose 1-diphosphate from D-ribose 5-phosphate (route II)
Step 3 of 3: ribose 1,5-bisphosphate phosphokinase (EC 2.7.4.23). Genes: phnN (CQ13_12535, A0A0R3MB67)
  alpha-D-ribose 1,5-bisphosphate + ATP = 5-phospho-alpha-D-ribose 1-diphosphate + ADP [RHEA:20109]

Not placed at a step:
Member: phosphopentomutase (EC 5.4.2.7). Genes: deoB (CQ13_04300, A0A0R3NC45)
  alpha-D-ribose 1-phosphate = D-ribose 5-phosphate [RHEA:18793]
  2-deoxy-alpha-D-ribose 1-phosphate = 2-deoxy-D-ribose 5-phosphate [RHEA:27658]
